Organism: Brassica napus
Source: MapMan bin assignment (PLAZA 5.0)

Genes assigned to this bin (2):
- A01p32830
- C01p41920

MapMan bin: Protein homeostasis > ubiquitin-proteasome system > ubiquitin-fold protein conjugation > HUB conjugation > ubiquitin-fold protein (HUB)
Identifier: 19.2.2.4.1
Parent bin: Protein homeostasis > ubiquitin-proteasome system > ubiquitin-fold protein conjugation > HUB conjugation
